Pyridoxal 5'-phosphate biosynthesis in Rothia koreensis

Class: Cofactor biosynthesis. Proteins placed by automatic annotation (unreviewed entries).

Member: pyridoxal 5'-phosphate synthase (glutamine hydrolyzing) (EC 4.3.3.6). Genes: pdxS (GMA10_09275, A0A7K1LJM3)
  aldehydo-D-ribose 5-phosphate + D-glyceraldehyde 3-phosphate + L-glutamine = pyridoxal 5'-phosphate + L-glutamate + phosphate + 3 H2O + H(+) [RHEA:31507]
Member: pyridoxal 5'-phosphate synthase (glutamine hydrolyzing) (EC 4.3.3.6); glutaminase (EC 3.5.1.2). Genes: pdxT (GMA10_09270, A0A7K1LJU1)
  aldehydo-D-ribose 5-phosphate + D-glyceraldehyde 3-phosphate + L-glutamine = pyridoxal 5'-phosphate + L-glutamate + phosphate + 3 H2O + H(+) [RHEA:31507]
  L-glutamine + H2O = L-glutamate + NH4(+) [RHEA:15889]
